Organism: Gallus gallus

Inferred computationally, by protein orthology, from the curated human pathway; names of forms and residue numbers follow that pathway's proteins.

Steps in order:

Reaction 1: SLC26A11 imports SO4(2-) and H+ into cytosol
SO4(2-) [extracellular region] + H+ [extracellular region] => SO4(2-) [cytosol] + H+ [cytosol]
Enzyme or catalyst: SLC26A11 [plasma membrane], sulfate transmembrane transporter activity
Where:
  SO4(2-) = sulfate
Evidence (PubMed): 12626430
Followed by: step 3

Reaction 2: SLC26A1,2 cotransport SO4(2-), anion from extracellular region to cytosol
SLC26A1,2 cargo [cytosol] + SO4(2-) [extracellular region] => SO4(2-) [cytosol] + SLC26A1,2 cargo [extracellular region]
Enzyme or catalyst: SLC26A1,2 [plasma membrane], sulfate transmembrane transporter activity
Where:
  SLC26A1,2 cargo = any of Cl-, HCO3-, oxalate, thiosulfate
  HCO3- = hydrogencarbonate
  SLC26A1,2 = any of SLC26A1, SLC26A2
Evidence (PubMed): 7923357, 8300633, 23506885, 12713736, 12759755, 11241838
Follows, from another pathway: Na+-driven Cl-/HCO3- exchanger transport
Followed by: step 3
Leads on, in another pathway, to: Na+-driven Cl-/HCO3- exchanger transport

Reaction 3: Activation of inorganic sulfate forms APS
SO4(2-) + ATP + H+ => APS + PPi
Takes place in: cytosol
Enzyme or catalyst: PAPSS1,2, sulfate adenylyltransferase (ATP) activity (EC 2.7.7.4)
Where:
  APS = 5'-adenylyl sulfate(2-)
  PAPSS1,2 = any of PAPSS1, PAPSS2
Evidence (PubMed): 9668121, 9576487, 9771708
Followed by: step 4
Leads on, in another pathway, to: PPA1 hydrolyzes pyrophosphate to orthophosphate

Reaction 4: adenylyl sulfate (APS) + ATP => PAPS + ADP
ATP + APS => ADP + H+ + PAPS
Takes place in: cytosol
Enzyme or catalyst: PAPSS1,2, adenylylsulfate kinase activity (EC 2.7.1.25)
Where:
  PAPS = 3'-phosphonato-5'-adenylyl sulfate(4-)
Evidence (PubMed): 9668121, 9576487, 9771708
Followed by: step 5
Leads on, in another pathway, to: lithocholate + PAPS => lithocholate sulfate + PAP; N-hydroxy-2-acetylaminofluorene + PAPS => 2-acetylaminofluorene-N-sulfate + PAP; estrone + PAPS => estrone 3-sulfate + PAP; cholesterol + PAPS => cholesterol sulfate + PAP; SULTs transfer (SO4)2- group to 27HCHOL; SULTs transfer (SO4)2- group to PREG; Phenol can form a sulfate conjugate; taurolithocholate + PAPS => taurolithocholate sulfate + PAP; beta-estradiol + PAPS => beta-estradiol 3-sulfate + PAP; SULT1A3,4 dimers sulfate DA to DAOS; 3,3'-diiodothyronine + PAPS => 3,3'-diiodothyronine 4-sulfate + PAP; SULT1A1 dimer sulfonates PARA to PARA-SO4; SULT1A1 dimer sulfonates NHABP; 3,5,3'-triiodothyronine + PAPS => 3,5,3'-triiodothyronine 4-sulfate + PAP; dehydroepiandrosterone (DHEA) + PAPS => DHEA sulfate + PAP; p-nitrophenol + PAPS => p-nitrophenol sulfate + PAP

Reaction 5: SLC35B2,3 exchange cytosolic PAPS with Golgi PAP
PAP [Golgi lumen] + PAPS [cytosol] => PAP [cytosol] + PAPS [Golgi lumen]
Enzyme or catalyst: PAPST1,2 [Golgi membrane], 3'-phosphoadenosine 5'-phosphosulfate transmembrane transporter activity
Where:
  PAP = adenosine 3',5'-bismonophosphate(4-)
  PAPST1,2 = any of SLC35B2, SLC35B3
Evidence (PubMed): 12716889, 8619989, 35325049, 16492677
Leads on, in another pathway, to: CHST15 transfers sulfate to (6-)GalNAc-4-sulfate; HS2ST1 trimer sulfates IdoA at C2 in heparan sulfate; Chondroitin can be sulfated on position 6 of GalNAc by CHST3,7; NDST1-4 can sulfate a glucosamine residue in heparan to form heparan sulfate (HS); CHST10 sulfates matriglycan chain; CHST14 transfers SO4(2-) to GalNAc in dermatan or DS; HS3ST1 sulfates GlcN at C3 in heparan sulfate; HS3ST2-6 sulfate GlcN at C3 in heparan sulfate; HS6STs sulfate GlcN at C6 in heparan sulfate/heparin; Sulfation of GlcNAc residues on Keratan-PG forms KSPG; TPST1,2 transfer SO4(2-) from PAPS to PODXL2; Dermatan sulfate can be further sulfated on position 2 of iduronate; CHST11,12,13,9 transfer sulfate to (4-)GalNAc; CHST1 transfers sulfate to Gal on keratan chain

Genes (7): PAPSS1, PAPSS2, SLC26A1, SLC26A11, SLC26A2, SLC35B2, SLC35B3

Pathway: Transport and metabolism of PAPS
Reactome R-GGA-174362; GO: 3'-phosphoadenosine 5'-phosphosulfate metabolic process (GO:0050427)

Parent pathway: Glycosaminoglycan metabolism

Evidence (PubMed): 9668121, 9576487, 13575436, 9771708